One subsystem of EMBL GEMs Maribacter arcticus DSM 23546, a genome-scale metabolic model of Maribacter arcticus DSM 23546: 27 reactions and 16 genes.
The model file names no subsystems; reactions are grouped by the subsystem or pathway that their identifiers have in BiGG, VMH, KEGG or MetaCyc, so a group may be only a fragment of its pathway.

1. D-alanine-D-alanine dipeptidase, EC 3.4.13.22
   D-Alanyl-D-alanine + H2O -> 2 D-Alanine  (cytosol)
   Genes: WP_079512788.1

2. L-alanyl-gamma-glutamate epimerase, EC 5.1.1.20
   L-alanine-D-glutamate <-> L-alanine-L-glutamate  (cytosol)
   Genes: WP_079512991.1

3. L-alanyl-gamma-L-glutamate peptidase, EC 3.4.13.18
   L-alanine-L-glutamate + H2O -> L-Alanine + L-Glutamate  (cytosol)
   Genes: WP_079512188.1

4. Murein D,D-endopeptidase (murein5px4p) (periplasm)
   H2O + Two disacharide linked murein units, pentapeptide crosslinked tetrapeptide (A2pm->D-ala) (middle of chain) -> Two linked disacharide pentapeptide and tetrapeptide murein units (uncrosslinked, middle of chain)  (periplasm)
   Genes: WP_079512916.1

5. Murein D,D-endopeptidase (murein4px4px4p) (periplasm)
   H2O + Three disacharide linked murein units (tetrapeptide crosslinked tetrapeptide (A2pm->D-ala) & tetrapeptide corsslinked tetrapeptide (A2pm->D-ala)) (middle of chain) -> Three disacharide linked murein units (tetrapeptide crosslinked tetrapeptide (A2pm->D-ala), one uncrosslinked tetrapaptide) (middle of chain)  (periplasm)
   Genes: WP_079512916.1

6. Murein lytic transglycosylase (murein4px4p4p) (periplasm)
   Three disacharide linked murein units (tetrapeptide crosslinked tetrapeptide (A2pm->D-ala), one uncrosslinked tetrapaptide) (middle of chain) -> N-Acetyl-D-glucosamine(anhydrous)N-Acetylmuramyl-tetrapeptide + Two disacharide linked murein units, tetrapeptide corsslinked tetrapeptide (A2pm->D-ala) (middle of chain)  (periplasm)
   Genes: WP_079512273.1

7. N-Acetyl-D-glucosamine(anhydrous)N-Acetylmuramyl-tetrapeptide amidase (periplasm)
   N-Acetyl-D-glucosamine(anhydrous)N-Acetylmuramyl-tetrapeptide + H2O -> L-alanine-D-glutamate-meso-2,6-diaminoheptanedioate-D-alanine + N-Acetyl-D-glucosamine(anhydrous)N-Acetylmuramic acid  (periplasm)
   Genes: WP_079512131.1

8. GlcNAc-anhMurNAc transport in via proton symport (periplasm)
   N-Acetyl-D-glucosamine(anhydrous)N-Acetylmuramic acid [periplasm] + H+ [periplasm] -> N-Acetyl-D-glucosamine(anhydrous)N-Acetylmuramic acid [cytosol] + H+ [cytosol]
   Genes: WP_079512157.1

9. N-Acetyl-D-glucosamine(anhydrous)N-Acetylmuramyl beta -1,4-N-acetylglucosaminidase
   N-Acetyl-D-glucosamine(anhydrous)N-Acetylmuramic acid + H2O -> N-Acetyl-D-glucosamine + 1,6-anhydrous-N-Acetylmuramate  (cytosol)
   Genes: WP_079512126.1

10. N-acetylglucosamine kinase, EC 2.7.1.59
   N-Acetyl-D-glucosamine + ATP -> N-Acetyl-D-glucosamine 6-phosphate + ADP + H+  (cytosol)

11. 1,6-anhydrous-N-Acetylmuramate kinase
   1,6-anhydrous-N-Acetylmuramate + ATP + H2O -> N-acetylmuramate 6-phosphate + ADP + H+  (cytosol)
   Genes: WP_079512159.1

12. N-Acetyl-D-glucosamine(anhydrous)N-Acetylmuramyl-tetrapeptide L,D-carboxypeptidase (periplasmic)
   N-Acetyl-D-glucosamine(anhydrous)N-Acetylmuramyl-tetrapeptide + H2O -> D-Alanine + N-Acetyl-D-glucosamine(anhydrous)N-Acetylmuramyl-tripeptide  (periplasm)

13. N-Acetyl-D-glucosamine(anhydrous)N-Acetylmuramyl-tripeptide amidase (periplasm)
   N-Acetyl-D-glucosamine(anhydrous)N-Acetylmuramyl-tripeptide + H2O -> L-alanine-D-glutamate-meso-2,6-diaminoheptanedioate + N-Acetyl-D-glucosamine(anhydrous)N-Acetylmuramic acid  (periplasm)
   Genes: WP_079512131.1

14. Tripeptide (LalaDgluMdap) transport via ABC system (periplasm)
   ATP [cytosol] + H2O [cytosol] + L-alanine-D-glutamate-meso-2,6-diaminoheptanedioate [periplasm] -> L-alanine-D-glutamate-meso-2,6-diaminoheptanedioate [cytosol] + ADP [cytosol] + H+ [cytosol] + Phosphate [cytosol]

15. UDP-N-acetylmuramate:L-alanyl-gamma-D-glutamyl-meso-diaminopimelate ligase
   L-alanine-D-glutamate-meso-2,6-diaminoheptanedioate + ATP + UDP-N-acetylmuramate -> ADP + H+ + Phosphate + UDP-N-acetylmuramoyl-L-alanyl-D-gamma-glutamyl-meso-2,6-diaminopimelate  (cytosol)
   Genes: WP_079510367.1

16. GlcNAc-anhMurNAc tripeptide transport in via proton symport (periplasm)
   N-Acetyl-D-glucosamine(anhydrous)N-Acetylmuramyl-tripeptide [periplasm] + H+ [periplasm] -> N-Acetyl-D-glucosamine(anhydrous)N-Acetylmuramyl-tripeptide [cytosol] + H+ [cytosol]
   Genes: WP_079512157.1

17. N-Acetyl-D-glucosamine(anhydrous)N-Acetylmuramyl-tripeptide beta -1,4-N-acetylglucosaminidase
   N-Acetyl-D-glucosamine(anhydrous)N-Acetylmuramyl-tripeptide + H2O -> N-Acetyl-D-glucosamine + 1,6-anhydrous-N-Acetylmuramyl-tripeptide  (cytosol)
   Genes: WP_079512126.1

18. Anhydrous-N-Acetylmuramyl-tripeptide amidase
   1,6-anhydrous-N-Acetylmuramyl-tripeptide + H2O -> L-alanine-D-glutamate-meso-2,6-diaminoheptanedioate + 1,6-anhydrous-N-Acetylmuramate  (cytosol)

19. GlcNAc-anhMurNAc tetrapeptide transport in via proton symport (periplasm)
   N-Acetyl-D-glucosamine(anhydrous)N-Acetylmuramyl-tetrapeptide [periplasm] + H+ [periplasm] -> N-Acetyl-D-glucosamine(anhydrous)N-Acetylmuramyl-tetrapeptide [cytosol] + H+ [cytosol]
   Genes: WP_079512157.1

20. N-Acetyl-D-glucosamine(anhydrous)N-Acetylmuramyl-tetrapeptide beta -1,4-N-acetylglucosaminidase
   N-Acetyl-D-glucosamine(anhydrous)N-Acetylmuramyl-tetrapeptide + H2O -> N-Acetyl-D-glucosamine + 1,6-anhydrous-N-Acetylmuramyl-tetrapeptide  (cytosol)
   Genes: WP_079512126.1

21. Anhydrous-N-Acetylmuramyl-tetrapeptide L,D-carboxypeptidase
   1,6-anhydrous-N-Acetylmuramyl-tetrapeptide + H2O -> D-Alanine + 1,6-anhydrous-N-Acetylmuramyl-tripeptide  (cytosol)

22. Murein D,D-endopeptidase (murein4px4p) (periplasm)
   H2O + Two disacharide linked murein units, tetrapeptide corsslinked tetrapeptide (A2pm->D-ala) (middle of chain) -> Two linked disacharide tetrapeptide murein units (uncrosslinked, middle of chain)  (periplasm)
   Genes: WP_079512916.1

23. Murein lytic transglycosylase (murein4p4p) (periplasm)
   Two linked disacharide tetrapeptide murein units (uncrosslinked, middle of chain) -> 2 N-Acetyl-D-glucosamine(anhydrous)N-Acetylmuramyl-tetrapeptide  (periplasm)
   Genes: WP_079512273.1

24. Murein L,D-endopeptidase (murein3px3p) (periplasm)
   H2O + Two disacharide linked murein units, tripeptide crosslinked tripeptide (A2pm->A2pm) (middle of chain) -> Two linked disacharide tripeptide murein units (uncrosslinked, middle of chain)  (periplasm)
   Genes: WP_079511247.1 or WP_079511587.1 or WP_079511657.1 or WP_079512333.1 or WP_079512619.1 or WP_079514400.1

25. Murein lytic transglycosylase (murein3p3p) (periplasm)
   Two linked disacharide tripeptide murein units (uncrosslinked, middle of chain) -> 2 N-Acetyl-D-glucosamine(anhydrous)N-Acetylmuramyl-tripeptide  (periplasm)
   Genes: WP_079512273.1

26. Murein L,D-endopeptidase (murein5px3p) (periplasm)
   H2O + Two disacharide linked murein units, pentapeptide corsslinked tripeptide (A2pm->A2pm) (middle of chain) -> Two linked disacharide pentapeptide and tripeptide murein units (uncrosslinked, middle of chain)  (periplasm)
   Genes: WP_079511247.1 or WP_079511587.1 or WP_079511657.1 or WP_079512333.1 or WP_079512619.1 or WP_079514400.1

27. Murein lytic transglycosylase (murein4p3p) (periplasm)
   Two linked disacharide tetrapeptide and tripeptide murein units (uncrosslinked, middle of chain) -> N-Acetyl-D-glucosamine(anhydrous)N-Acetylmuramyl-tripeptide + N-Acetyl-D-glucosamine(anhydrous)N-Acetylmuramyl-tetrapeptide  (periplasm)
   Genes: WP_079512273.1

Genes: WP_079512131.1, WP_079512126.1, WP_079512157.1, WP_079512788.1, WP_079512991.1, WP_079512159.1, WP_079512188.1, WP_079512916.1, WP_079511247.1, WP_079511587.1, WP_079511657.1, WP_079512333.1, WP_079512619.1, WP_079514400.1, WP_079512273.1, WP_079510367.1

Subsystem: Murein Recycling